Reactions with no subsystem in Aeromonas bestiarum
Subsystem of Aeromonas_bestiarum_S11_bc11_testmultiplegenomes (TheMEMOLab/SalmonMicrobialGenomeAtlas_SMGA), a genome-scale metabolic model of Aeromonas bestiarum. It holds 18 reactions and 54 genes.

1. ATP synthase (four protons for one ATP), EC 3.6.3.14
   ADP [cytosol] + 4 H+ [extracellular space] + phosphate [cytosol] <-> ATP [cytosol] + H2O [cytosol] + 3 H+ [cytosol]
   Genes: Aeromonas_bestiarum_S11_bc11__testmultiplegenomes.RAST.CDS.397 or Aeromonas_bestiarum_S11_bc11__testmultiplegenomes.RAST.CDS.398 or (Aeromonas_bestiarum_S11_bc11__testmultiplegenomes.RAST.CDS.395 and Aeromonas_bestiarum_S11_bc11__testmultiplegenomes.RAST.CDS.392 and Aeromonas_bestiarum_S11_bc11__testmultiplegenomes.RAST.CDS.400 and Aeromonas_bestiarum_S11_bc11__testmultiplegenomes.RAST.CDS.394 and Aeromonas_bestiarum_S11_bc11__testmultiplegenomes.RAST.CDS.396 and Aeromonas_bestiarum_S11_bc11__testmultiplegenomes.RAST.CDS.393) or Aeromonas_bestiarum_S11_bc11__testmultiplegenomes.RAST.CDS.399

2. formate dehydrogenase (quinone-8: 2 protons), EC 1.2.2.1
   Formate [cytosol] + 3 H+ [cytosol] + Ubiquinone-8 [cytosol] -> CO2 [cytosol] + 2 H+ [extracellular space] + Ubiquinol-8 [cytosol]
   Genes: Aeromonas_bestiarum_S11_bc11__testmultiplegenomes.RAST.CDS.1638 and (Aeromonas_bestiarum_S11_bc11__testmultiplegenomes.RAST.CDS.2249 or Aeromonas_bestiarum_S11_bc11__testmultiplegenomes.RAST.CDS.2248)

3. flavin reductase (NAD), EC 1.5.1.36, 1.5.1.41
   H+ + NADH + Riboflavin -> NAD+ + Reduced riboflavin  (cytosol)
   Genes: Aeromonas_bestiarum_S11_bc11__testmultiplegenomes.RAST.CDS.339

4. frdo, EC 1.18.1.2
   Reduced ferredoxin + NADP+ -> Oxidized ferredoxin + H+ + NADPH  (cytosol)
   Genes: Aeromonas_bestiarum_S11_bc11__testmultiplegenomes.RAST.CDS.1076

5. hydrogenase (ubiquinone-8: 2 protons)
   Hydrogen [cytosol] + 2 H+ [cytosol] + Ubiquinone-8 [cytosol] -> 2 H+ [extracellular space] + Ubiquinol-8 [cytosol]
   Genes: Aeromonas_bestiarum_S11_bc11__testmultiplegenomes.RAST.CDS.2237 and Aeromonas_bestiarum_S11_bc11__testmultiplegenomes.RAST.CDS.2236 and Aeromonas_bestiarum_S11_bc11__testmultiplegenomes.RAST.CDS.2238 and (Aeromonas_bestiarum_S11_bc11__testmultiplegenomes.RAST.CDS.4165 or Aeromonas_bestiarum_S11_bc11__testmultiplegenomes.RAST.CDS.3180) and Aeromonas_bestiarum_S11_bc11__testmultiplegenomes.RAST.CDS.2235

6. NADH dehydrogenase (ubiquinone-8 )
   H+ + NADH + Ubiquinone-8 -> NAD+ + Ubiquinol-8  (cytosol)
   Genes: (Aeromonas_bestiarum_S11_bc11__testmultiplegenomes.RAST.CDS.2912 or Aeromonas_bestiarum_S11_bc11__testmultiplegenomes.RAST.CDS.622) or Aeromonas_bestiarum_S11_bc11__testmultiplegenomes.RAST.CDS.1080 or Aeromonas_bestiarum_S11_bc11__testmultiplegenomes.RAST.CDS.4143

7. NADH dehydrogenase (ubiquinone-8 & 3.5 protons), EC 1.6.5.3
   4.5 H+ [cytosol] + NADH [cytosol] + Ubiquinone-8 [cytosol] -> 3.5 H+ [extracellular space] + NAD+ [cytosol] + Ubiquinol-8 [cytosol]
   Genes: Aeromonas_bestiarum_S11_bc11__testmultiplegenomes.RAST.CDS.2142 and Aeromonas_bestiarum_S11_bc11__testmultiplegenomes.RAST.CDS.2143 and Aeromonas_bestiarum_S11_bc11__testmultiplegenomes.RAST.CDS.2138 and Aeromonas_bestiarum_S11_bc11__testmultiplegenomes.RAST.CDS.2148 and Aeromonas_bestiarum_S11_bc11__testmultiplegenomes.RAST.CDS.2147 and Aeromonas_bestiarum_S11_bc11__testmultiplegenomes.RAST.CDS.2141 and Aeromonas_bestiarum_S11_bc11__testmultiplegenomes.RAST.CDS.2148 and Aeromonas_bestiarum_S11_bc11__testmultiplegenomes.RAST.CDS.2144 and Aeromonas_bestiarum_S11_bc11__testmultiplegenomes.RAST.CDS.2145 and Aeromonas_bestiarum_S11_bc11__testmultiplegenomes.RAST.CDS.2139 and Aeromonas_bestiarum_S11_bc11__testmultiplegenomes.RAST.CDS.2149 and Aeromonas_bestiarum_S11_bc11__testmultiplegenomes.RAST.CDS.2146 and Aeromonas_bestiarum_S11_bc11__testmultiplegenomes.RAST.CDS.2150 and Aeromonas_bestiarum_S11_bc11__testmultiplegenomes.RAST.CDS.2140

8. NADH dehydrogenase (demethylmenaquinone-8 & 0 protons)
   2-Demethylmenaquinone 8 + H+ + NADH -> 2-Demethylmenaquinol 8 + NAD+  (cytosol)
   Genes: Aeromonas_bestiarum_S11_bc11__testmultiplegenomes.RAST.CDS.2912 or Aeromonas_bestiarum_S11_bc11__testmultiplegenomes.RAST.CDS.622

9. Nitrate reductase (Ubiquinol-8)
   2 H+ [cytosol] + Nitrate [cytosol] + Ubiquinol-8 [cytosol] -> H2O [cytosol] + 2 H+ [extracellular space] + Nitrite [cytosol] + Ubiquinone-8 [cytosol]
   Genes: (Aeromonas_bestiarum_S11_bc11__testmultiplegenomes.RAST.CDS.3241 and Aeromonas_bestiarum_S11_bc11__testmultiplegenomes.RAST.CDS.3239 and Aeromonas_bestiarum_S11_bc11__testmultiplegenomes.RAST.CDS.3242 and Aeromonas_bestiarum_S11_bc11__testmultiplegenomes.RAST.CDS.3240) or (Aeromonas_bestiarum_S11_bc11__testmultiplegenomes.RAST.CDS.3491 and Aeromonas_bestiarum_S11_bc11__testmultiplegenomes.RAST.CDS.3492 and Aeromonas_bestiarum_S11_bc11__testmultiplegenomes.RAST.CDS.3493 and Aeromonas_bestiarum_S11_bc11__testmultiplegenomes.RAST.CDS.3490) or Aeromonas_bestiarum_S11_bc11__testmultiplegenomes.RAST.CDS.3967

10. nitrite Reductase (NADH), EC 1.7.1.15, 1.7.1.4
   5 H+ + 3 NADH + Nitrite -> 2 H2O + 3 NAD+ + Ammonium  (cytosol)
   Genes: (Aeromonas_bestiarum_S11_bc11__testmultiplegenomes.RAST.CDS.3961 or Aeromonas_bestiarum_S11_bc11__testmultiplegenomes.RAST.CDS.575) and Aeromonas_bestiarum_S11_bc11__testmultiplegenomes.RAST.CDS.3967 and (Aeromonas_bestiarum_S11_bc11__testmultiplegenomes.RAST.CDS.574 or Aeromonas_bestiarum_S11_bc11__testmultiplegenomes.RAST.CDS.3960)

11. Nitrite reductase (NADP), EC 1.7.1.4
   5 H+ + 3 NADPH + Nitrite -> 2 H2O + 3 NADP+ + Ammonium  (cytosol)
   Genes: (Aeromonas_bestiarum_S11_bc11__testmultiplegenomes.RAST.CDS.574 or Aeromonas_bestiarum_S11_bc11__testmultiplegenomes.RAST.CDS.3960) or (Aeromonas_bestiarum_S11_bc11__testmultiplegenomes.RAST.CDS.575 or Aeromonas_bestiarum_S11_bc11__testmultiplegenomes.RAST.CDS.3961)

12. Cytochrome c nitrite reductase
   6 Ferricytochrome c + 2 H2O + Ammonium <-> 6 Ferrocytochrome C + 8 H+ + Nitrite  (cytosol)
   Genes: Aeromonas_bestiarum_S11_bc11__testmultiplegenomes.RAST.CDS.2750

13. polyphosphate kinase
   ATP + Diphosphate -> ADP + triphosphate(5-)  (cytosol)
   Genes: Aeromonas_bestiarum_S11_bc11__testmultiplegenomes.RAST.CDS.1896

14. polyphosphate kinase
   ATP + phosphate <-> ADP + Diphosphate  (cytosol)
   Genes: Aeromonas_bestiarum_S11_bc11__testmultiplegenomes.RAST.CDS.1896

15. NADH dehydrogenase (menaquinone-8 & 0 protons)
   H+ + Menaquinone 8 + NADH -> Menaquinol 8 + NAD+  (cytosol)
   Genes: Aeromonas_bestiarum_S11_bc11__testmultiplegenomes.RAST.CDS.2912 or Aeromonas_bestiarum_S11_bc11__testmultiplegenomes.RAST.CDS.622

16. Nitrate reductase (Menaquinol-8)
   2 H+ [cytosol] + Menaquinol 8 [cytosol] + Nitrate [cytosol] -> H2O [cytosol] + 2 H+ [extracellular space] + Menaquinone 8 [cytosol] + Nitrite [cytosol]
   Genes: (Aeromonas_bestiarum_S11_bc11__testmultiplegenomes.RAST.CDS.3493 and Aeromonas_bestiarum_S11_bc11__testmultiplegenomes.RAST.CDS.3490 and Aeromonas_bestiarum_S11_bc11__testmultiplegenomes.RAST.CDS.3491 and Aeromonas_bestiarum_S11_bc11__testmultiplegenomes.RAST.CDS.3492) or Aeromonas_bestiarum_S11_bc11__testmultiplegenomes.RAST.CDS.3967 or (Aeromonas_bestiarum_S11_bc11__testmultiplegenomes.RAST.CDS.3961 or Aeromonas_bestiarum_S11_bc11__testmultiplegenomes.RAST.CDS.575)

17. bio1
   0.00280616 10-Formyltetrahydrofolate + 0.00280616 2-Demethylmenaquinone 8 + 0.00280616 5-Methyltetrahydrofolate + 0.00280616 acyl carrier protein + 0.0250106 Peptidoglycan polymer (n subunits) + 0.00280616 Adenosylcobalamin + 0.427934 L-alanine + 0.00280616 S-Adenosyl-L-methionine + 0.246697 L-arginine + 0.200831 L-asparagine + 0.200831 L-aspartate + 40.1102 ATP + 0.00280616 Biotin + 0.00280616 calcium(2+) + 0.00280616 Chloride + 0.0311453 cardiolipin (tetraoctadecanoyl, n-C18:0) + 0.00280616 CoA + 0.00280616 Co2+ + 0.0250106 core oligosaccharide lipid A + 0.0841036 CTP + 0.00280616 Cu2+ + 0.0761465 L-cysteine + 0.012655 dATP + 0.0193829 dCTP + 0.0193829 dGTP + DNA replication + 0.012655 dTTP + 0.00280616 FAD + 0.00280616 Fe2+ + 0.00280616 Fe3+ + 0.00280616 FMN + 0.219088 L-glutamine + 0.219088 L-glutamate + 0.50987 Glycine + 0.00280616 Reduced glutathione + 0.135407 GTP + 35.5403 H2O + 0.0792636 L-histidine + 0.241799 L-isoleucine + 0.00280616 potassium + 0.375389 L-leucine + 0.285438 L-lysine + 0.127801 L-methionine + 0.00280616 magnesium + 0.00280616 Mn2+ + 0.00280616 Menaquinone 8 + 0.00280616 NAD+ + 0.00280616 NADP+ + 0.0311453 phosphatidylethanolamine (dioctadecanoyl, n-C18:0) + 0.0311453 Phosphatidylglycerol (dioctadecanoyl, n-C18:0) + 0.154519 L-phenylalanine + 0.00280616 Protoheme + 0.184355 L-proline + Protein biosynthesis + 0.00280616 Putrescine + 0.00280616 Pyridoxal 5-phosphate + 0.00280616 Ubiquinone-8 + 0.00280616 Riboflavin + RNA transcription + 0.179456 L-serine + 0.00280616 Siroheme + 0.00280616 sulfate + 0.00280616 Spermidine + 0.00280616 5,6,7,8-Tetrahydrofolate + 0.00280616 Thiamine diphosphate + 0.211073 L-threonine + 0.0472019 L-tryptophan + 0.120677 L-tyrosine + 0.00280616 UDP-N-acetyl-alpha-D-glucosamine(2-) + 0.0250106 Undecaprenyl diphosphate + 0.0908319 UTP + 0.352233 L-valine + 0.00280616 Zinc -> 0.0250106 Peptidoglycan polymer (n-1 subunits) + 40 ADP + 0.00280616 apoprotein + Produced biomass + 0.00280616 Cobinamide + 0.00280616 5,6-Dimethylbenzimidazole + 40 H+ + 39.9972 phosphate + 0.484594 Diphosphate  (cytosol)

18. Trimethylamine N-oxide reductase (menaquinol 8)
   H+ + Menaquinol 8 + Trimethylamine N-oxide -> H2O + Menaquinone 8 + trimethylamine  (cytosol)
   Genes: Aeromonas_bestiarum_S11_bc11__testmultiplegenomes.RAST.CDS.649 or Aeromonas_bestiarum_S11_bc11__testmultiplegenomes.RAST.CDS.648